Organism: Punica granatum
Source: MapMan bin assignment (PLAZA 5.0)

Bifunctional ketoglutarate reductase and saccharopine dehydrogenase (1):
PGR044G0871

Piperideine-6-carboxylate dehydrogenase (1):
PGR119G2520

D-2-hydroxyglutarate synthase (1):
PGR119G2468

D-2-hydroxyglutarate dehydrogenase (2):
PGR119G2315, PGR119G0710

MapMan bin: Amino acid metabolism > degradation > lysine
Identifier: 4.2.4
Parent bin: Amino acid metabolism > degradation
Child terms with annotated genes: Amino acid metabolism > degradation > lysine > bifunctional lysine ketoglutarate reductase and saccharopine dehydrogenase (1); Amino acid metabolism > degradation > lysine > piperideine-6-carboxylate dehydrogenase (1); Amino acid metabolism > degradation > lysine > D-2-hydroxyglutarate synthase (1); Amino acid metabolism > degradation > lysine > D-2-hydroxyglutarate dehydrogenase (2)
